Organism: Phyllostachys edulis
Source: MapMan bin assignment (PLAZA 5.0)

Genes assigned to this bin (2):
- PH02Gene40494
- PH02Gene42055

MapMan bin: RNA biosynthesis > DNA-dependent RNA polymerase (Pol) complexes > Pol II catalytic components > subunit 2
Identifier: 15.1.2.2
Parent bin: RNA biosynthesis > DNA-dependent RNA polymerase (Pol) complexes > Pol II catalytic components
